Organism: Parashewanella spongiae. Proteins placed by automatic annotation (unreviewed entries).

Sub-pathway: UDP-alpha-D-glucuronate from UDP-alpha-D-glucose
Step 1 of 1: UDP-glucose 6-dehydrogenase (EC 1.1.1.22). Genes: D5R81_13740 (A0A3A6TRE2), D5R81_06880 (A0A3A6UGP5), D5R81_06155 (A0A3A6UKV9)
  UDP-alpha-D-glucose + 2 NAD(+) + H2O = UDP-alpha-D-glucuronate + 2 NADH + 3 H(+) [RHEA:23596]

Pathway: UDP-alpha-D-glucuronate biosynthesis (nucleotide-sugar biosynthesis) in Parashewanella spongiae.
